MapMan bin: Cell division > cytokinesis > phragmoplast disassembly > NACK-PQR signalling pathway > MAPK-kinase (NQK/ANQ)
Species: Arabidopsis thaliana
Database: MapMan bin assignment (MapMan store resource 532)
Identifier: 13.4.4.1.3
Parent bin: Cell division > cytokinesis > phragmoplast disassembly > NACK-PQR signalling pathway

Genes assigned to this bin (3):
- MKK6 (MAP kinase kinase 6)
- MKK2 (MAP kinase kinase 2)
- MEK1 (MAP kinase/ ERK kinase 1)
